Glycerophospholipid metabolism - Candidatus Borrelia fainii
KEGG pathway bfai00564
Organism: Candidatus Borrelia fainii (Prokaryotes > Bacteria > Spirochaetota > Borrelia)
The steps and any description are KEGG's general ones. This genome's genes are matched to them by orthology.
Class: Metabolism > Lipid metabolism

## Reactions
  Phosphatidate => CDP-diacylglycerol. CTP + Phosphatidate <=> Diphosphate + CDP-diacylglycerol (R01799, EC 2.7.7.41). Catalysed by phosphatidate cytidylyltransferase: BOFE_07380.
  sn-Glycero-3-phosphocholine => sn-Glycerol 3-phosphate + Choline. sn-Glycero-3-phosphocholine + H2O <=> Choline + sn-Glycerol 3-phosphate (R01030, EC 3.1.4.46). Catalysed by glycerophosphoryl diester phosphodiesterase: glpQ (BOFE_06190).
  sn-Glycerol 3-phosphate <=> Glycerone phosphate. sn-Glycerol 3-phosphate + NAD+ <=> Glycerone phosphate + NADH + H+ (R00842, EC 1.1.1.94). Catalysed by glycerol-3-phosphate dehydrogenase (NAD(P)+): BOFE_04950.
  1-Acyl-sn-glycerol 3-phosphate => Phosphatidate. Phosphatidate + CoA <=> 1-Acyl-sn-glycerol 3-phosphate + Acyl-CoA (R02241, EC 2.3.1.51). Catalysed by 1-acyl-sn-glycerol-3-phosphate acyltransferase: plsC (BOFE_08130).
  sn-Glycerol 3-phosphate <=> Glycerone phosphate. sn-Glycerol 3-phosphate + NADP+ <=> Glycerone phosphate + NADPH + H+ (R00844, EC 1.1.1.94). Catalysed by glycerol-3-phosphate dehydrogenase (NAD(P)+): BOFE_04950.
  sn-Glycerol 3-phosphate <=> Glycerone phosphate. sn-Glycerol 3-phosphate + FAD <=> Glycerone phosphate + FADH2 (R00848, EC 1.1.5.3). Catalysed by glycerol-3-phosphate dehydrogenase: BOFE_06170.
  sn-Glycerol 3-phosphate => 1-Acyl-sn-glycerol 3-phosphate. sn-Glycerol 3-phosphate + Acyl-CoA <=> 1-Acyl-sn-glycerol 3-phosphate + CoA (R00851, EC 2.3.1.15). Catalysed by glycerol-3-phosphate O-acyltransferase: BOFE_05330.
  sn-Glycero-3-phosphoethanolamine => Ethanolamine + sn-Glycerol 3-phosphate. sn-Glycero-3-phosphoethanolamine + H2O <=> Ethanolamine + sn-Glycerol 3-phosphate (R01470, EC 3.1.4.46). Catalysed by glycerophosphoryl diester phosphodiesterase: glpQ.
  CDP-diacylglycerol => Phosphatidylglycerophosphate. CDP-diacylglycerol + sn-Glycerol 3-phosphate <=> CMP + Phosphatidylglycerophosphate (R01801, EC 2.7.8.5). Catalysed by CDP-diacylglycerol---glycerol-3-phosphate 3-phosphatidyltransferase: pgsA (BOFE_01530).
  CDP-diacylglycerol => Phosphatidylcholine. CDP-diacylglycerol + Choline <=> CMP + Phosphatidylcholine (R05794, EC 2.7.8.24). Catalysed by phosphatidylcholine synthase: pcs (BOFE_06110).
